7,8-dihydroneopterin triphosphate biosynthesis in Saccharomyces cerevisiae x Saccharomyces kudriavzevii VIN7

Class: Cofactor biosynthesis. Proteins placed by automatic annotation (unreviewed entries).

Other members. Genes: VIN7_2032 (H0GGZ4), VIN7_7399 (H0GVF7)
